# Protein biosynthesis > mRNA quality control > NGD No-Go Decay > DOM34-HBS1 aberrant mRNA detection complex

Organism: Gossypium hirsutum
Source: MapMan bin assignment (PLAZA 5.0)

Protein biosynthesis > mRNA quality control > NGD No-Go Decay > DOM34-HBS1 aberrant mRNA detection complex > component DOM34/LML1 (3):
- Gohir.A04G068200
- Gohir.A08G224000
- Gohir.D08G244300

Protein biosynthesis > mRNA quality control > NGD No-Go Decay > DOM34-HBS1 aberrant mRNA detection complex > GTPase component HBS1/SPL33/SKI7 (4):
- Gohir.A05G065100
- Gohir.A06G106400
- Gohir.D05G067700
- Gohir.D06G108600

Identifier: 17.3.3.1
Parent bin: Protein biosynthesis > mRNA quality control > NGD No-Go Decay
Child terms with annotated genes: Protein biosynthesis > mRNA quality control > NGD No-Go Decay > DOM34-HBS1 aberrant mRNA detection complex > component DOM34/LML1 (3); Protein biosynthesis > mRNA quality control > NGD No-Go Decay > DOM34-HBS1 aberrant mRNA detection complex > GTPase component HBS1/SPL33/SKI7 (4)
